Organism: Salinibacterium xinjiangense. Proteins placed by automatic annotation (unreviewed entries).

Member: apolipoprotein N-acyltransferase (EC 2.3.1.269). Genes: lnt (SAMN06296378_1888, A0A2C8ZTU6)
  N-terminal S-1,2-diacyl-sn-glyceryl-L-cysteinyl-[lipoprotein] + a glycerophospholipid = N-acyl-S-1,2-diacyl-sn-glyceryl-L-cysteinyl-[lipoprotein] + a 2-acyl-sn-glycero-3-phospholipid + H(+) [RHEA:48228]

Pathway: lipoprotein biosynthesis (N-acyl transfer) (protein modification) in Salinibacterium xinjiangense.
